Glycerophospholipid metabolism in Streptococcus sanguinis SK1057 (part 2 of 2)
Subsystem of AGORA2 Streptococcus sanguinis SK1057, a genome-scale metabolic model of Streptococcus sanguinis SK1057, version 2.01. It holds 200 reactions and 51 genes.

102. anteisoheptadecanoyl-Diacylglycerol kinase, EC 2.7.1.107
   1,2-Dianteisoheptadecanoyl-sn-glycerol + ATP -> ADP + H+ + 1,2-dianteisoheptadecanoyl-sn-glycerol 3-phosphate (14-methyl-hexadecanoyl, anteiso-C17)  (cytosol)
   Genes: DQM63_RS01570 [WP_000301974.1] or HMPREF9394_RS07170 or WP_002914839.1 or WP_004187701.1
   MetaNetX MNXR28711

103. isotetradecanoyl-glycerol-3-phosphate O-acyltransferase, EC 2.3.1.15
   Glycerol 3-phosphate + H+ + fa1coa,Iso-C14:0 CoA Isotetradecanoyl-CoA -> 1-isotetradecanoyl-sn-glycerol 3-phosphate (12-methyl-tridecanoyl, iso-C14) + CoA  (cytosol)
   Genes: WP_002912552.1 or (HMPREF9394_RS10385 and HMPREF9394_RS05170)
   MetaNetX MNXR28664

104. isotetradecanoyl-1-acylglycerol-3-phosphate O-acyltransferase, EC 2.3.1.51
   1-isotetradecanoyl-sn-glycerol 3-phosphate (12-methyl-tridecanoyl, iso-C14) + fa1coa,Iso-C14:0 CoA Isotetradecanoyl-CoA -> CoA + H+ + 1,2-diisotetradecanoyl-sn-glycerol 3-phosphate (12-methyl-tridecanoyl, iso-C14)  (cytosol)
   Genes: HMPREF9394_RS02730 or WP_002897977.1
   MetaNetX MNXR28673

105. isotetradecanoyl-phosphatidate cytidylyltransferase, EC 2.7.7.41
   CTP + H+ + 1,2-diisotetradecanoyl-sn-glycerol 3-phosphate (12-methyl-tridecanoyl, iso-C14) -> CDP-1,2-diisotetradecanoylglycerol (12-methyl-tridecanoyl, iso-C14) + Diphosphate  (cytosol)
   Genes: HMPREF9394_RS09180 or WP_004185331.1
   MetaNetX MNXR80503

106. isotetradecanoyl-CDPdiacylglycerolsn-glycerol-3-phosphate 3-phosphatidyltransferase, EC 2.7.8.5
   CDP-1,2-diisotetradecanoylglycerol (12-methyl-tridecanoyl, iso-C14) + Glycerol 3-phosphate -> CMP + H+ + Phosphatidylglycerophosphate (12-methyltridecanoyl, iso-C14)  (cytosol)
   Genes: HMPREF9394_RS10640 or WP_004184972.1
   MetaNetX MNXR28718

107. isotetradecanoyl-Phosphatidylglycerophosphate phosphohydrolase, EC 3.1.3.27
   H2O + Phosphatidylglycerophosphate (12-methyltridecanoyl, iso-C14) -> Phosphatidylglycerol (12-methyltridecanoyl, iso-C14) + phosphate  (cytosol)
   Genes: HMPREF9394_RS02985
   MetaNetX MNXR28724

108. isotetradecanoyl-CDPdiacylglycerol-serine O-phosphatidyltransferase, EC 2.7.8.8
   CDP-1,2-diisotetradecanoylglycerol (12-methyl-tridecanoyl, iso-C14) + L-serine -> CMP + H+ + Phosphatidylserine (12-methyl-tridecanoyl, iso-C14)  (cytosol)
   Genes: HMPREF9394_RS04120
   MetaNetX MNXR28685

109. isotetradecanoyl-phosphatidylserine decarboxylase, EC 4.1.1.65
   H+ + Phosphatidylserine (12-methyl-tridecanoyl, iso-C14) -> CO2 + Phosphatidylethanolamine (12-methyl-tridecanoyl, iso-C14)  (cytosol)
   Genes: WP_004187164.1 or HMPREF9394_RS04125
   MetaNetX MNXR28691

110. isopentadecanoyl-glycerol-3-phosphate O-acyltransferase, EC 2.3.1.15
   Glycerol 3-phosphate + H+ + fa3coa,Iso-C15:0 CoA Isopentadecanoyl-CoA -> 1-isopentadecanoyl-sn-glycerol 3-phosphate (13-methyl-tetradecanoyl, iso-C15) + CoA  (cytosol)
   Genes: WP_002912552.1 or (HMPREF9394_RS10385 and HMPREF9394_RS05170)
   MetaNetX MNXR28665

111. isopentadecanoyl-1-acylglycerol-3-phosphate O-acyltransferase, EC 2.3.1.51
   1-isopentadecanoyl-sn-glycerol 3-phosphate (13-methyl-tetradecanoyl, iso-C15) + fa3coa,Iso-C15:0 CoA Isopentadecanoyl-CoA -> CoA + H+ + 1,2-diisopentadecanoyl-sn-glycerol 3-phosphate (13-methyl-tetradecanoyl, iso-C15)  (cytosol)
   Genes: WP_002897977.1 or HMPREF9394_RS02730
   MetaNetX MNXR28674

112. isopentadecanoyl-phosphatidate cytidylyltransferase, EC 2.7.7.41
   CTP + H+ + 1,2-diisopentadecanoyl-sn-glycerol 3-phosphate (13-methyl-tetradecanoyl, iso-C15) -> CDP-1,2-diisopentadecanoylglycerol (13-methyl-tetradecanoyl, iso-C15) + Diphosphate  (cytosol)
   Genes: HMPREF9394_RS09180 or WP_004185331.1
   MetaNetX MNXR80504

113. isopentadecanoyl-CDPdiacylglycerolsn-glycerol-3-phosphate 3-phosphatidyltransferase, EC 2.7.8.5
   CDP-1,2-diisopentadecanoylglycerol (13-methyl-tetradecanoyl, iso-C15) + Glycerol 3-phosphate -> CMP + H+ + Phosphatidylglycerophosphate (13-methyltetradecanoyl, iso-C15)  (cytosol)
   Genes: HMPREF9394_RS10640 or WP_004184972.1
   MetaNetX MNXR28719

114. isopentadecanoyl-Phosphatidylglycerophosphate phosphohydrolase, EC 3.1.3.27
   H2O + Phosphatidylglycerophosphate (13-methyltetradecanoyl, iso-C15) -> Phosphatidylglycerol (13-methyltetradecanoyl, iso-C15) + phosphate  (cytosol)
   Genes: HMPREF9394_RS02985
   MetaNetX MNXR28725

115. isopentadecanoyl-CDPdiacylglycerol-serine O-phosphatidyltransferase, EC 2.7.8.8
   CDP-1,2-diisopentadecanoylglycerol (13-methyl-tetradecanoyl, iso-C15) + L-serine -> CMP + H+ + Phosphatidylserine (13-methyl-tetradecanoyl, iso-C15)  (cytosol)
   Genes: HMPREF9394_RS04120
   MetaNetX MNXR28686

116. isopentadecanoyl-phosphatidylserine decarboxylase, EC 4.1.1.65
   H+ + Phosphatidylserine (13-methyl-tetradecanoyl, iso-C15) -> CO2 + Phosphatidylethanolamine (13-methyl-tetradecanoyl, iso-C15)  (cytosol)
   Genes: WP_004187164.1 or HMPREF9394_RS04125
   MetaNetX MNXR28692

117. isohexadecanoyl-glycerol-3-phosphate O-acyltransferase, EC 2.3.1.15
   Glycerol 3-phosphate + H+ + fa6coa,Iso-C16:0 CoA Isohexadecanoyl-CoA -> 1-isohexadecanoyl-sn-glycerol 3-phosphate (14-methyl-pentadecanoyl, iso-C16) + CoA  (cytosol)
   Genes: WP_002912552.1 or (HMPREF9394_RS05170 and HMPREF9394_RS10385)
   MetaNetX MNXR28667

118. isohexadecanoyl-1-acylglycerol-3-phosphate O-acyltransferase, EC 2.3.1.51
   1-isohexadecanoyl-sn-glycerol 3-phosphate (14-methyl-pentadecanoyl, iso-C16) + fa6coa,Iso-C16:0 CoA Isohexadecanoyl-CoA -> CoA + H+ + 1,2-diisohexadecanoyl-sn-glycerol 3-phosphate (14-methyl-pentadecanoyl, iso-C16)  (cytosol)
   Genes: HMPREF9394_RS02730 or WP_002897977.1
   MetaNetX MNXR28676

119. isohexadecanoyl-phosphatidate cytidylyltransferase, EC 2.7.7.41
   CTP + H+ + 1,2-diisohexadecanoyl-sn-glycerol 3-phosphate (14-methyl-pentadecanoyl, iso-C16) -> CDP-1,2-diisohexadecanoylglycerol (14-methyl-pentadecanoyl, iso-C16) + Diphosphate  (cytosol)
   Genes: HMPREF9394_RS09180 or WP_004185331.1
   MetaNetX MNXR80506

120. isohexadecanoyl-CDPdiacylglycerolsn-glycerol-3-phosphate 3-phosphatidyltransferase, EC 2.7.8.5
   CDP-1,2-diisohexadecanoylglycerol (14-methyl-pentadecanoyl, iso-C16) + Glycerol 3-phosphate -> CMP + H+ + Phosphatidylglycerophosphate (14-methylpentadecanoyl, iso-C16)  (cytosol)
   Genes: WP_004184972.1 or HMPREF9394_RS10640
   MetaNetX MNXR28721

121. isohexadecanoyl-Phosphatidylglycerophosphate phosphohydrolase, EC 3.1.3.27
   H2O + Phosphatidylglycerophosphate (14-methylpentadecanoyl, iso-C16) -> Phosphatidylglycerol (14-methylpentadecanoyl, iso-C16) + phosphate  (cytosol)
   Genes: HMPREF9394_RS02985
   MetaNetX MNXR28727

122. isohexadecanoyl-CDPdiacylglycerol-serine O-phosphatidyltransferase, EC 2.7.8.8
   CDP-1,2-diisohexadecanoylglycerol (14-methyl-pentadecanoyl, iso-C16) + L-serine -> CMP + H+ + Phosphatidylserine (14-methyl-pentadecanoyl, iso-C16)  (cytosol)
   Genes: HMPREF9394_RS04120
   MetaNetX MNXR28688

123. isohexadecanoyl-phosphatidylserine decarboxylase, EC 4.1.1.65
   H+ + Phosphatidylserine (14-methyl-pentadecanoyl, iso-C16) -> CO2 + Phosphatidylethanolamine (14-methyl-pentadecanoyl, iso-C16)  (cytosol)
   Genes: HMPREF9394_RS04125 or WP_004187164.1
   MetaNetX MNXR28694

124. isoheptadecanoyl-glycerol-3-phosphate O-acyltransferase, EC 2.3.1.15
   Glycerol 3-phosphate + fa11coa, Iso-C17:0 CoA Isoheptadecanoyl-CoA -> 1-isoheptadecanoyl-sn-glycerol 3-phosphate (15-methyl-hexadecanoyl, iso-C17) + CoA  (cytosol)
   Genes: WP_002912552.1 or (HMPREF9394_RS10385 and HMPREF9394_RS05170)
   MetaNetX MNXR28662

125. isoheptadecanoyl-1-acylglycerol-3-phosphate O-acyltransferase, EC 2.3.1.51
   1-isoheptadecanoyl-sn-glycerol 3-phosphate (15-methyl-hexadecanoyl, iso-C17) + fa11coa, Iso-C17:0 CoA Isoheptadecanoyl-CoA -> CoA + 1,2-diisoheptadecanoyl-sn-glycerol 3-phosphate (15-methyl-hexadecanoyl, iso-C17)  (cytosol)
   Genes: WP_002897977.1 or HMPREF9394_RS02730
   MetaNetX MNXR28672

126. isoheptadecanoyl-phosphatidate cytidylyltransferase, EC 2.7.7.41
   CTP + H+ + 1,2-diisoheptadecanoyl-sn-glycerol 3-phosphate (15-methyl-hexadecanoyl, iso-C17) -> CDP-1,2-diisoheptadecanoylglycerol (15-methyl-hexadecanoyl, iso-C17) + Diphosphate  (cytosol)
   Genes: WP_004185331.1 or HMPREF9394_RS09180
   MetaNetX MNXR80501

127. isoheptadecanoyl-CDPdiacylglycerolsn-glycerol-3-phosphate 3-phosphatidyltransferase, EC 2.7.8.5
   CDP-1,2-diisoheptadecanoylglycerol (15-methyl-hexadecanoyl, iso-C17) + Glycerol 3-phosphate -> CMP + H+ + Phosphatidylglycerophosphate (15-methyl-hexadecanoyl, iso-C17)  (cytosol)
   Genes: HMPREF9394_RS10640 or WP_004184972.1
   MetaNetX MNXR28716

128. isoheptadecanoyl-Phosphatidylglycerophosphate phosphohydrolase, EC 3.1.3.27
   H2O + Phosphatidylglycerophosphate (15-methyl-hexadecanoyl, iso-C17) -> Phosphatidylglycerol (15-methyl-hexadecanoyl, iso-C17) + phosphate  (cytosol)
   Genes: HMPREF9394_RS02985
   MetaNetX MNXR28722

129. isoheptadecanoyl-CDPdiacylglycerol-serine O-phosphatidyltransferase, EC 2.7.8.8
   CDP-1,2-diisoheptadecanoylglycerol (15-methyl-hexadecanoyl, iso-C17) + L-serine -> CMP + H+ + Phosphatidylserine (15-methyl-hexadecanoyl, iso-C17)  (cytosol)
   Genes: HMPREF9394_RS04120
   MetaNetX MNXR28683

130. isoheptadecanoyl-phosphatidylserine decarboxylase, EC 4.1.1.65
   H+ + Phosphatidylserine (15-methyl-hexadecanoyl, iso-C17) -> CO2 + Phosphatidylethanolamine (15-methyl-hexadecanoyl, iso-C17)  (cytosol)
   Genes: HMPREF9394_RS04125 or WP_004187164.1
   MetaNetX MNXR28689

131. isoheptadecanoyl-phosphatidic acid phosphatase, EC 3.1.3.4
   H2O + 1,2-diisoheptadecanoyl-sn-glycerol 3-phosphate (15-methyl-hexadecanoyl, iso-C17) -> 1,2-Diisoheptadecanoyl-sn-glycerol + phosphate  (cytosol)
   MetaNetX MNXR28695

132. isoheptadecanoyl-Diacylglycerol kinase, EC 2.7.1.107
   1,2-Diisoheptadecanoyl-sn-glycerol + ATP -> ADP + H+ + 1,2-diisoheptadecanoyl-sn-glycerol 3-phosphate (15-methyl-hexadecanoyl, iso-C17)  (cytosol)
   Genes: WP_004187701.1 or WP_002914839.1 or DQM63_RS01570 [WP_000301974.1] or HMPREF9394_RS07170
   MetaNetX MNXR28710

133. glycerol-3-phosphate cytidylyltransferase, EC 2.7.7.39
   CTP + Glycerol 3-phosphate + H+ -> CDPglycerol + Diphosphate  (cytosol)
   MetaNetX MNXR99874

134. Glycerol-3-Phosphate Dehydrogenase (NAD), EC 1.1.1.94
   Glycerol 3-phosphate + NAD+ <-> Dihydroxyacetone phosphate + H+ + NADH  (cytosol)
   Genes: HMPREF9394_RS09610 or HMPREF9394_RS09610
   MetaNetX MNXR2438

135. Alkaline Phosphatase, EC 3.1.3.1
   Dihydroxyacetone phosphate + H2O -> glycerone + phosphate  (cytosol)
   Genes: WP_004186270.1
   MetaNetX MNXR662

136. Acyl-CoA:glycerone-phosphate O-acyltransferase
   Acyl coenzyme A + Dihydroxyacetone phosphate <-> 1-acylglycerone 3-phosphate(2-) + CoA + H+  (cytosol)
   Genes: HMPREF9394_RS05970 or WP_004186491.1

137. glycerol-3-phosphate dehydrogenase (NADP), EC 1.1.1.94
   Glycerol 3-phosphate + NADP+ -> Dihydroxyacetone phosphate + H+ + NADPH  (cytosol)
   Genes: HMPREF9394_RS09610 or HMPREF9394_RS09610
   Rhea 11099; KEGG R00844; MetaNetX MNXR99877

138. glycerol-3-phosphate dehydrogenase (ubiquinone-8), EC 1.1.99.5
   Glycerol 3-phosphate + Ubiquinone-8 -> Dihydroxyacetone phosphate + Ubiquinol-8  (cytosol)
   Genes: WP_004185216.1
   MetaNetX MNXR69074

139. glycerol 3 phosphate dehydrogenase FAD, EC 1.1.5.3
   FAD + Glycerol 3-phosphate -> Dihydroxyacetone phosphate + FADH2  (cytosol)
   Genes: WP_004185216.1
   MetaNetX MNXR82937

140. glycerol 3 phosphate oxidase, EC 1.1.3.21
   Glycerol 3-phosphate + O2 -> Dihydroxyacetone phosphate + Hydrogen peroxide  (cytosol)
   Genes: HMPREF9394_RS08045 or WP_004185703.1
   MetaNetX MNXR14674

141. Glycerophosphodiester glycerophosphohydrolase
   Glycerophosphodiester + H2O <-> Glycerol 3-phosphate + H+ + alcohol  (cytosol)
   Genes: WP_004185575.1

142. Phosphatidylserine syntase (n-C14:0), EC 2.7.8.8
   CDP-1,2-ditetradecanoylglycerol + L-serine -> CMP + H+ + phosphatidylserine (ditetradecanoyl, n-C14:0)  (cytosol)
   Genes: HMPREF9394_RS04120
   MetaNetX MNXR69813

143. Phosphatidylserine decarboxylase (n-C14:0), EC 4.1.1.65
   H+ + phosphatidylserine (ditetradecanoyl, n-C14:0) -> CO2 + phosphatidylethanolamine (ditetradecanoyl, n-C14:0)  (cytosol)
   Genes: HMPREF9394_RS04125 or WP_004187164.1
   MetaNetX MNXR69802

144. apolipoprotein N acyl transferase, EC 2.3.1.-
   Acetyl-CoA + H2O + 2,3,4,5-Tetrahydrodipicolinate <-> N Acetyl L 2 amino 6 oxopimelate + CoA  (cytosol)
   Genes: 888821.3.159.peg
   MetaNetX MNXR7835

145. diacylglycerol kinase (n-C12:0), EC 2.7.1.107
   1,2-Diacyl-sn-glycerol (didodecanoyl, n-C12:0) + ATP -> ADP + H+ + 1,2-didodecanoyl-sn-glycerol 3-phosphate  (cytosol)
   Genes: WP_004187701.1 or WP_002914839.1 or HMPREF9394_RS07170 or DQM63_RS01570 [WP_000301974.1]
   MetaNetX MNXR94179

146. diacylglycerol kinase (n-C14:0), EC 2.7.1.107
   1,2-Diacyl-sn-glycerol (ditetradecanoyl, n-C14:0) + ATP -> ADP + H+ + 1,2-ditetradecanoyl-sn-glycerol 3-phosphate  (cytosol)
   Genes: WP_002914839.1 or HMPREF9394_RS07170 or DQM63_RS01570 [WP_000301974.1] or WP_004187701.1
   MetaNetX MNXR94180

147. diacylglycerol kinase (n-C14:1), EC 2.7.1.107
   1,2-Diacyl-sn-glycerol (ditetradec-7-enoyl, n-C14:1) + ATP -> ADP + H+ + 1,2-ditetradec-7-enoyl-sn-glycerol 3-phosphate  (cytosol)
   Genes: WP_004187701.1 or DQM63_RS01570 [WP_000301974.1] or HMPREF9394_RS07170 or WP_002914839.1
   MetaNetX MNXR94181

148. diacylglycerol kinase (n-C16:0), EC 2.7.1.107
   1,2-Diacyl-sn-glycerol (dihexadecanoyl, n-C16:0) + ATP -> ADP + H+ + 1,2-dihexadecanoyl-sn-glycerol 3-phosphate  (cytosol)
   Genes: WP_004187701.1 or HMPREF9394_RS07170 or DQM63_RS01570 [WP_000301974.1] or WP_002914839.1
   MetaNetX MNXR82117

149. diacylglycerol kinase (n-C16:1), EC 2.7.1.107
   1,2-Diacyl-sn-glycerol (dihexadec-9-enoyl, n-C16:1) + ATP -> ADP + H+ + 1,2-dihexadec-9-enoyl-sn-glycerol 3-phosphate  (cytosol)
   Genes: WP_002914839.1 or HMPREF9394_RS07170 or DQM63_RS01570 [WP_000301974.1] or WP_004187701.1
   MetaNetX MNXR94182

150. diacylglycerol kinase (n-C18:1), EC 2.7.1.107
   1,2-Diacyl-sn-glycerol (dioctadec-11-enoyl, n-C18:1) + ATP -> ADP + H+ + 1,2-dioctadec-11-enoyl-sn-glycerol 3-phosphate  (cytosol)
   Genes: WP_004187701.1 or WP_002914839.1 or DQM63_RS01570 [WP_000301974.1] or HMPREF9394_RS07170
   MetaNetX MNXR94184

151. Ethanolamine-Phosphate Cytidylyltransferase, EC 2.7.7.14
   (2-Aminoethyl)phosphonate + CTP + H+ -> CMP-2-aminoethylphosphonate + Diphosphate  (cytosol)
   Genes: HMPREF9394_RS02090

152. Glycerol 1,2-cyclic phosphate 2-glycerophosphohydrolase
   Glycerol 1,2-cyclic phosphate + H2O <-> DL-Glyceryl 1-phosphate  (cytosol)
   Genes: WP_004185575.1

153. Glycerophosphodiester Phosphodiesterase (Glycerophosphocholine), EC 3.1.4.2, 3.1.4.46
   sn-Glycero-3-phosphocholine + H2O -> Choline + Glycerol 3-phosphate + H+  (cytosol)
   Genes: (WP_004188858.1 or HMPREF9394_RS00905) or WP_004185575.1
   Rhea 16064; KEGG R01030; MetaNetX MNXR100410

154. Choline dehydrogenase (NADP)
   Choline + NADP+ <-> betaine aldehyde + H+ + NADPH  (cytosol)
   Genes: WP_002902508.1 or HMPREF9394_RS01830 or HMPREF9394_RS03735 or HMPREF9394_RS08470 or HMPREF9394_RS10190

155. Choline Kinase, EC 2.7.1.32
   ATP + Choline -> ADP + choline phosphate(1-) + H+  (cytosol)
   Genes: WP_004188849.1 or HMPREF9394_RS00945
   Rhea 12840; KEGG R01021; MetaNetX MNXR96702

156. anteisopentadecanoyl-Diacylglycerol kinase, EC 2.7.1.107
   1,2-Dianteisopentadecanoyl-sn-glycerol + ATP -> ADP + H+ + 1,2-dianteisopentadecanoyl-sn-glycerol 3-phosphate (12-methyl-tetradecanoyl, anteiso-C15)  (cytosol)
   Genes: WP_004187701.1 or DQM63_RS01570 [WP_000301974.1] or HMPREF9394_RS07170 or WP_002914839.1
   MetaNetX MNXR28714

157. isohexadecanoyl-Diacylglycerol kinase, EC 2.7.1.107
   1,2-Diisohexadecanoyl-sn-glycerol + ATP -> ADP + H+ + 1,2-diisohexadecanoyl-sn-glycerol 3-phosphate (14-methyl-pentadecanoyl, iso-C16)  (cytosol)
   Genes: WP_004187701.1 or DQM63_RS01570 [WP_000301974.1] or HMPREF9394_RS07170 or WP_002914839.1
   MetaNetX MNXR28715

158. isopentadecanoyl-Diacylglycerol kinase, EC 2.7.1.107
   1,2-Diisopentadecanoyl-sn-glycerol + ATP -> ADP + H+ + 1,2-diisopentadecanoyl-sn-glycerol 3-phosphate (13-methyl-tetradecanoyl, iso-C15)  (cytosol)
   Genes: WP_004187701.1 or DQM63_RS01570 [WP_000301974.1] or HMPREF9394_RS07170 or WP_002914839.1
   MetaNetX MNXR28713

159. isotetradecanoyl-Diacylglycerol kinase, EC 2.7.1.107
   1,2-Diisotetradecanoyl-sn-glycerol + ATP -> ADP + H+ + 1,2-diisotetradecanoyl-sn-glycerol 3-phosphate (12-methyl-tridecanoyl, iso-C14)  (cytosol)
   Genes: WP_002914839.1 or DQM63_RS01570 [WP_000301974.1] or HMPREF9394_RS07170 or WP_004187701.1
   MetaNetX MNXR28712

160. Lysolecithin 2,3-acylmutase
   2-Acyl-Sn-Glycero-3-Phosphocholine <-> lysophosphatidylcholine  (cytosol)
   Genes: WP_004187618.1 or HMPREF9394_RS03140

161. Lysophospholipase L1 (2-acylglycerophosphoethanolamine, n-C12:0), EC 3.1.1.5
   1-Acyl-sn-glycero-3-phosphoethanolamine (n-C12:0) + H2O -> laurate + sn-Glycero-3-phosphoethanolamine + H+  (cytosol)
   Genes: HMPREF9394_RS09110
   MetaNetX MNXR94194

162. Glycerophosphodiester phosphodiesterase (Glycerophosphoethanolamine), EC 3.1.4.46
   sn-Glycero-3-phosphoethanolamine + H2O -> Ethanolamine + Glycerol 3-phosphate + H+  (cytosol)
   Genes: (HMPREF9394_RS00905 or WP_004188858.1) or WP_004185575.1
   MetaNetX MNXR2803

163. Lysophospholipase L1 (2-acylglycerophosphoethanolamine, n-C14:0), EC 3.1.1.5
   1-Acyl-sn-glycero-3-phosphoethanolamine (n-C14:0) + H2O -> sn-Glycero-3-phosphoethanolamine + H+ + tetradecanoate (n-C14:0)  (cytosol)
   Genes: HMPREF9394_RS09110
   MetaNetX MNXR3277

164. Lysophospholipase L1 (2-acylglycerophosphoethanolamine, n-C14:1), EC 3.1.1.5
   1-Acyl-sn-glycero-3-phosphoethanolamine (n-C14:1) + H2O -> sn-Glycero-3-phosphoethanolamine + H+ + tetradecenoate (n-C14:1)  (cytosol)
   Genes: HMPREF9394_RS09110
   MetaNetX MNXR94195

165. Lysophospholipase L1 (2-acylglycerophosphoethanolamine, n-C16:0), EC 3.1.1.5
   1-Acyl-sn-glycero-3-phosphoethanolamine (n-C16:0) + H2O -> sn-Glycero-3-phosphoethanolamine + H+ + Hexadecanoate (n-C16:0)  (cytosol)
   Genes: HMPREF9394_RS09110
   MetaNetX MNXR3279

166. Lysophospholipase L1 (2-acylglycerophosphoethanolamine, n-C16:1), EC 3.1.1.5
   1-Acyl-sn-glycero-3-phosphoethanolamine (n-C16:1) + H2O -> sn-Glycero-3-phosphoethanolamine + H+ + Hexadecenoate (n-C16:1)  (cytosol)
   Genes: HMPREF9394_RS09110
   MetaNetX MNXR94196

167. Lysophospholipase L1 (2-acylglycerophosphoethanolamine, n-C18:0), EC 3.1.1.5
   1-Acyl-sn-glycero-3-phosphoethanolamine (n-C18:0) + H2O -> sn-Glycero-3-phosphoethanolamine + H+ + octadecanoate (n-C18:0)  (cytosol)
   Genes: HMPREF9394_RS09110
   MetaNetX MNXR80382

168. Lysophospholipase L1 (2-acylglycerophosphoethanolamine, n-C18:1), EC 3.1.1.5
   1-Acyl-sn-glycero-3-phosphoethanolamine (n-C18:1) + H2O -> sn-Glycero-3-phosphoethanolamine + H+ + octadecenoate (n-C18:1)  (cytosol)
   Genes: HMPREF9394_RS09110
   MetaNetX MNXR80383

169. Lysophospholipase L1 (2-acylglycerophosphoglycerol, n-C12:0), EC 3.1.1.5
   1-Acyl-sn-glycero-3-phosphoglycerol (n-C12:0) + H2O -> laurate + Glycerophosphoglycerol + H+  (cytosol)
   Genes: HMPREF9394_RS09110
   MetaNetX MNXR94197

170. Glycerophosphodiester phosphodiesterase (Glycerophosphoglycerol), EC 3.1.4.46
   Glycerophosphoglycerol + H2O -> Glycerol 3-phosphate + Glycerol + H+  (cytosol)
   Genes: HMPREF9394_RS00905 or WP_004188858.1
   MetaNetX MNXR69183

171. Lysophospholipase L1 (2-acylglycerophosphoglycerol, n-C14:0), EC 3.1.1.5
   1-Acyl-sn-glycero-3-phosphoglycerol (n-C14:0) + H2O -> Glycerophosphoglycerol + H+ + tetradecanoate (n-C14:0)  (cytosol)
   Genes: HMPREF9394_RS09110
   MetaNetX MNXR94198

172. Lysophospholipase L1 (2-acylglycerophosphoglycerol, n-C14:1), EC 3.1.1.5
   1-Acyl-sn-glycero-3-phosphoglycerol (n-C14:1) + H2O -> Glycerophosphoglycerol + H+ + tetradecenoate (n-C14:1)  (cytosol)
   Genes: HMPREF9394_RS09110
   MetaNetX MNXR94199

173. Lysophospholipase L1 (2-acylglycerophosphoglycerol, n-C16:0), EC 3.1.1.5
   1-Acyl-sn-glycero-3-phosphoglycerol (n-C16:0) + H2O -> Glycerophosphoglycerol + H+ + Hexadecanoate (n-C16:0)  (cytosol)
   Genes: HMPREF9394_RS09110
   MetaNetX MNXR94200

174. Lysophospholipase L1 (2-acylglycerophosphoglycerol, n-C16:1), EC 3.1.1.5
   1-Acyl-sn-glycero-3-phosphoglycerol (n-C16:1) + H2O -> Glycerophosphoglycerol + H+ + Hexadecenoate (n-C16:1)  (cytosol)
   Genes: HMPREF9394_RS09110
   MetaNetX MNXR94201

175. Lysophospholipase L1 (2-acylglycerophosphoglycerol, n-C18:0), EC 3.1.1.5
   1-Acyl-sn-glycero-3-phosphoglycerol (n-C18:0) + H2O -> Glycerophosphoglycerol + H+ + octadecanoate (n-C18:0)  (cytosol)
   Genes: HMPREF9394_RS09110
   MetaNetX MNXR94202

176. Lysophospholipase L1 (2-acylglycerophosphoglycerol, n-C18:1), EC 3.1.1.5
   1-Acyl-sn-glycero-3-phosphoglycerol (n-C18:1) + H2O -> Glycerophosphoglycerol + H+ + octadecenoate (n-C18:1)  (cytosol)
   Genes: HMPREF9394_RS09110
   MetaNetX MNXR69346

177. Lysophospholipase L2 (2-acylglycerophosphotidate, n-C12:0), EC 3.1.1.5
   2-dodecanoyl-sn-glycerol 3-phosphate + H2O -> laurate + Glycerol 3-phosphate + 2 H+  (cytosol)
   Genes: HMPREF9394_RS09110
   MetaNetX MNXR69347

178. Lysophospholipase L2 (2-acylglycerophosphotidate, n-C14:0), EC 3.1.1.5
   2-tetradecanoyl-sn-glycerol 3-phosphate + H2O -> Glycerol 3-phosphate + 2 H+ + tetradecanoate (n-C14:0)  (cytosol)
   Genes: HMPREF9394_RS09110
   MetaNetX MNXR69348

179. Lysophospholipase L2 (2-acylglycerophosphotidate, n-C14:1), EC 3.1.1.5
   2-tetradec-7-enoyl-sn-glycerol 3-phosphate + H2O -> Glycerol 3-phosphate + 2 H+ + tetradecenoate (n-C14:1)  (cytosol)
   Genes: HMPREF9394_RS09110
   MetaNetX MNXR69349

180. Lysophospholipase L2 (2-acylglycerophosphotidate, n-C16:0), EC 3.1.1.5
   2-hexadecanoyl-sn-glycerol 3-phosphate + H2O -> Glycerol 3-phosphate + 2 H+ + Hexadecanoate (n-C16:0)  (cytosol)
   Genes: HMPREF9394_RS09110
   MetaNetX MNXR83224

181. Lysophospholipase L2 (2-acylglycerophosphotidate, n-C16:1), EC 3.1.1.5
   2-hexadec-9-enoyl-sn-glycerol 3-phosphate + H2O -> Glycerol 3-phosphate + 2 H+ + Hexadecenoate (n-C16:1)  (cytosol)
   Genes: HMPREF9394_RS09110
   MetaNetX MNXR80385

182. Lysophospholipase L2 (2-acylglycerophosphotidate, n-C18:0), EC 3.1.1.5
   2-octadecanoyl-sn-glycerol 3-phosphate + H2O -> Glycerol 3-phosphate + 2 H+ + octadecanoate (n-C18:0)  (cytosol)
   Genes: HMPREF9394_RS09110
   MetaNetX MNXR83225

183. Lysophospholipase L2 (2-acylglycerophosphotidate, n-C18:1), EC 3.1.1.5
   2-octadec-11-enoyl-sn-glycerol 3-phosphate + H2O -> Glycerol 3-phosphate + 2 H+ + octadecenoate (n-C18:1)  (cytosol)
   Genes: HMPREF9394_RS09110
   MetaNetX MNXR69352

184. Lysophospholipase L2 (2-acylglycerophosphoethanolamine, n-C12:0), EC 3.1.1.5
   2-Acyl-sn-glycero-3-phosphoethanolamine (n-C12:0) + H2O -> laurate + sn-Glycero-3-phosphoethanolamine + H+  (cytosol)
   Genes: HMPREF9394_RS09110
   MetaNetX MNXR94217

185. Lysophospholipase L2 (2-acylglycerophosphoethanolamine, n-C14:0), EC 3.1.1.5
   2-Acyl-sn-glycero-3-phosphoethanolamine (n-C14:0) + H2O -> sn-Glycero-3-phosphoethanolamine + H+ + tetradecanoate (n-C14:0)  (cytosol)
   Genes: HMPREF9394_RS09110
   MetaNetX MNXR3312

186. Lysophospholipase L2 (2-acylglycerophosphoethanolamine, n-C14:1), EC 3.1.1.5
   2-Acyl-sn-glycero-3-phosphoethanolamine (n-C14:1) + H2O -> sn-Glycero-3-phosphoethanolamine + H+ + tetradecenoate (n-C14:1)  (cytosol)
   Genes: HMPREF9394_RS09110
   MetaNetX MNXR94218

187. Lysophospholipase L2 (2-acylglycerophosphoethanolamine, n-C16:0), EC 3.1.1.5
   2-Acyl-sn-glycero-3-phosphoethanolamine (n-C16:0) + H2O -> sn-Glycero-3-phosphoethanolamine + H+ + Hexadecanoate (n-C16:0)  (cytosol)
   Genes: HMPREF9394_RS09110
   MetaNetX MNXR69370

188. Lysophospholipase L2 (2-acylglycerophosphoethanolamine, n-C16:1), EC 3.1.1.5
   2-Acyl-sn-glycero-3-phosphoethanolamine (n-C16:1) + H2O -> sn-Glycero-3-phosphoethanolamine + H+ + Hexadecenoate (n-C16:1)  (cytosol)
   Genes: HMPREF9394_RS09110
   MetaNetX MNXR94219

189. Lysophospholipase L2 (2-acylglycerophosphoethanolamine, n-C18:0), EC 3.1.1.5
   2-Acyl-sn-glycero-3-phosphoethanolamine (n-C18:0) + H2O -> sn-Glycero-3-phosphoethanolamine + H+ + octadecanoate (n-C18:0)  (cytosol)
   Genes: HMPREF9394_RS09110
   MetaNetX MNXR69371

190. Lysophospholipase L2 (2-acylglycerophosphoethanolamine, n-C18:1), EC 3.1.1.5
   2-Acyl-sn-glycero-3-phosphoethanolamine (n-C18:1) + H2O -> sn-Glycero-3-phosphoethanolamine + H+ + octadecenoate (n-C18:1)  (cytosol)
   Genes: HMPREF9394_RS09110
   MetaNetX MNXR94220

191. Lysophospholipase L2 (2-acylglycerophosphoglycerol, n-C12:0), EC 3.1.1.5
   2-Acyl-sn-glycero-3-phosphoglycerol (n-C12:0) + H2O -> laurate + Glycerophosphoglycerol + H+  (cytosol)
   Genes: HMPREF9394_RS09110
   MetaNetX MNXR94221

192. Lysophospholipase L2 (2-acylglycerophosphoglycerol, n-C14:0), EC 3.1.1.5
   2-Acyl-sn-glycero-3-phosphoglycerol (n-C14:0) + H2O -> Glycerophosphoglycerol + H+ + tetradecanoate (n-C14:0)  (cytosol)
   Genes: HMPREF9394_RS09110
   MetaNetX MNXR94222

193. Lysophospholipase L2 (2-acylglycerophosphoglycerol, n-C14:1), EC 3.1.1.5
   2-Acyl-sn-glycero-3-phosphoglycerol (n-C14:1) + H2O -> Glycerophosphoglycerol + H+ + tetradecenoate (n-C14:1)  (cytosol)
   Genes: HMPREF9394_RS09110
   MetaNetX MNXR94223

194. Lysophospholipase L2 (2-acylglycerophosphoglycerol, n-C16:0), EC 3.1.1.5
   2-Acyl-sn-glycero-3-phosphoglycerol (n-C16:0) + H2O -> Glycerophosphoglycerol + H+ + Hexadecanoate (n-C16:0)  (cytosol)
   Genes: HMPREF9394_RS09110
   MetaNetX MNXR94224

195. Lysophospholipase L2 (2-acylglycerophosphoglycerol, n-C16:1), EC 3.1.1.5
   2-Acyl-sn-glycero-3-phosphoglycerol (n-C16:1) + H2O -> Glycerophosphoglycerol + H+ + Hexadecenoate (n-C16:1)  (cytosol)
   Genes: HMPREF9394_RS09110
   MetaNetX MNXR94225

196. Lysophospholipase L2 (2-acylglycerophosphoglycerol, n-C18:0), EC 3.1.1.5
   2-Acyl-sn-glycero-3-phosphoglycerol (n-C18:0) + H2O -> Glycerophosphoglycerol + H+ + octadecanoate (n-C18:0)  (cytosol)
   Genes: HMPREF9394_RS09110
   MetaNetX MNXR94226

197. Lysophospholipase L2 (2-acylglycerophosphoglycerol, n-C18:1), EC 3.1.1.5
   2-Acyl-sn-glycero-3-phosphoglycerol (n-C18:1) + H2O -> Glycerophosphoglycerol + H+ + octadecenoate (n-C18:1)  (cytosol)
   Genes: HMPREF9394_RS09110
   MetaNetX MNXR94227

198. CTP:N-methylethanolamine-phosphate cytidylyltransferase
   N-methylethanolaminium phosphate(1-) + CTP + H+ <-> CDP-N-methylethanolamine + Diphosphate  (cytosol)
   Genes: ispD [WP_002894037.1] or HMPREF9394_RS09855

199. Phosphoethanolamine Cytidyltransferase, EC 2.7.7.14
   CTP + O-phosphonatoethanaminium(1-) + H+ -> CDP-ethanolamine(1-) + Diphosphate  (cytosol)
   Genes: HMPREF9394_RS02090
   Rhea 24595; KEGG R02038; MetaNetX MNXR102498

200. Alkyl Acylglycerol Phosphoethanolamine Transferase
   1-alkyl 2-acylglycerol + CDP-ethanolamine(1-) + H+ -> 1-alkyl 2-acylglycerol 3-phosphoethanolamine + CMP + H2O  (cytosol)
   Genes: WP_004185601.1 or HMPREF9394_RS08260